MapMan bin: Protein homeostasis > autophagy > phagophore expansion > membrane shuttling > ATG9-2-18 membrane-recruiting complex > component ATG2
Species: Lotus japonicus
Database: MapMan bin assignment (MapMan store resource 543)
Identifier: 19.3.3.5.1.2
Parent bin: Protein homeostasis > autophagy > phagophore expansion > membrane shuttling > ATG9-2-18 membrane-recruiting complex

Genes assigned to this bin (1):
- lotjagi4g1v0073100
